Selenocysteinyl-tRNA(Sec) biosynthesis in Actinosynnema pretiosum

Class: Aminoacyl-tRNA biosynthesis. Proteins placed by automatic annotation (unreviewed entries).

Sub-pathway: L-seryl-tRNA(Sec) from L-serine and tRNA(Sec)
Step 1 of 1: serine--tRNA ligase (EC 6.1.1.11). Genes: serS (CNX65_00585, A0A290YZ05)
  tRNA(Ser) + L-serine + ATP = L-seryl-tRNA(Ser) + AMP + diphosphate + H(+) [RHEA:12292]
  tRNA(Sec) + L-serine + ATP = L-seryl-tRNA(Sec) + AMP + diphosphate + H(+) [RHEA:42580]
